Urea degradation in Sporocytophaga myxococcoides

Class: Nitrogen metabolism. Proteins placed by automatic annotation (unreviewed entries).

Sub-pathway: CO(2) and NH(3) from urea (urease route)
Step 1 of 1: urease (EC 3.5.1.5). Genes: ureC (MYP_1924, A0A098LCH0), ureB (MYP_1923, A0A098LCI4)
  urea + 2 H2O + H(+) = hydrogencarbonate + 2 NH4(+) [RHEA:20557]
